Acetyl-CoA biosynthesis in Bacillus timonensis

Class: Metabolic intermediate biosynthesis. Proteins placed by automatic annotation (unreviewed entries).

Sub-pathway: acetyl-CoA from acetate
Step 1 of 2: acetate kinase (EC 2.7.2.1). Genes: ackA (E1I69_02775, A0A4S3Q047)
  acetate + ATP = acetyl phosphate + ADP [RHEA:11352]
